Organism: Alkalispirillum mobile. Proteins placed by automatic annotation (unreviewed entries).

Sub-pathway: dimethylallyl diphosphate from (2E)-4-hydroxy-3-methylbutenyl diphosphate
Step 1 of 1: 4-hydroxy-3-methylbut-2-enyl diphosphate reductase (EC 1.17.7.4). Genes: ispH (DFR31_1734, A0A498C0Q9)
  isopentenyl diphosphate + 2 oxidized [2Fe-2S]-[ferredoxin] + H2O = (2E)-4-hydroxy-3-methylbut-2-enyl diphosphate + 2 reduced [2Fe-2S]-[ferredoxin] + 2 H(+) [RHEA:24488]
  dimethylallyl diphosphate + 2 oxidized [2Fe-2S]-[ferredoxin] + H2O = (2E)-4-hydroxy-3-methylbut-2-enyl diphosphate + 2 reduced [2Fe-2S]-[ferredoxin] + 2 H(+) [RHEA:24825]

Pathway: dimethylallyl diphosphate biosynthesis (isoprenoid biosynthesis) in Alkalispirillum mobile.
